phosphatidylcholine biosynthesis I

Organism: Brassica rapa FPsc
Source: Brapa_FPscCyc table of 20180702 (computationally predicted pathway/genome database)

Steps:
1. choline + ATP => H+ + phosphocholine + ADP (EC 2.7.1.32; CHOLINE-KINASE-RXN)
   enzyme: choline kinase, encoded by Brara.G03060, Brara.I02445, Brara.I02496
2. H+ + phosphocholine + CTP => CDP-choline + diphosphate (EC 2.7.7.15; 2.7.7.15-RXN)
   enzyme: CTP:phosphocholine cytidylyltransferase, encoded by Brara.A02011, Brara.C01642, Brara.E01133, Brara.E01427, Brara.E01932, Brara.I05453
3. a 1,2-diacyl-sn-glycerol + CDP-choline => a phosphatidylcholine + CMP + H+ (EC 2.7.8.2; RXN-5781)
   enzyme: diacylglycerol cholinephosphotransferase, encoded by Brara.B03184, Brara.F00901, Brara.F03341, Brara.I05061

Genes (13): Brara.G03060, Brara.I02445, Brara.I02496, Brara.A02011, Brara.C01642, Brara.E01133, Brara.E01427, Brara.E01932, Brara.I05453, Brara.B03184, Brara.F00901, Brara.F03341, Brara.I05061

Identifier: PWY3O-450
Synonyms: CDP-choline pathway; Kennedy pathway
Pathway class: Phosphatidylcholine Biosynthesis
Evidence in the reference record: author statement, computational
References: PMID 16807089

Summary (from the reference record of this pathway):
General Background Phosphatidylcholine is one of the major constituents of membrane phospholipids in eukaryotes (see superpathway of phospholipid biosynthesis II (plants)). It is also present in the membranes of some bacteria. The phosphatidylcholine biosynthetic pathways vary among different organisms. At least four alternative routes have been reported in plants (see 1-4 below, [PMID 16666397, 16666464, 11115895, 7998981, 15147879]). Additional routes were reported in animals and yeast (see 1 and 5 below, [PMID 438165, 16246068] and reviewed in [PMID 18204095, 17010666]) and bacteria (see 1, 5 and 6 below, [PMID 10858449, 14756787] and reviewed in [PMID 14663079, 20656373]). 1) The first pathway (depicted here) is a branch of the Kennedy pathway for the de novo biosynthesis of phosphatidylethanolamine (a phosphatidylethanolamine) and phosphatidylcholine (a phosphatidylcholine) in eukaryotes (reviewed in [PMID 20503434]) (see also phosphatidylethanolamine biosynthesis II). 2) The second pathway (phosphatidylcholine biosynthesis II) depends on three consecutive N-methylation steps that are carried out on phospho-bases, phosphoethanolamine, phospho-N-methylethanolamine, and phospho-N-dimethylethanolamine. 3) The third pathway (phosphatidylcholine biosynthesis III) depends on an initial N-methylation with phospho-base phosphoethanolamine, and followed by two downstream N-methylations on phosphatidyl-bases, phosphatidyl-N-methylethanolamine and phosphatidyl-N-dimethylethanolamine. In plants, phosphatidyl-N-methylethanolamine is believed to be derived from CDP-methylethanolamine, whereas in animals, it is a direct methylation product from phosphatidylethanolamine [PMID 438165]. 4) The fourth pathway (phosphatidylcholine biosynthesis IV) depends on two N-methylations with phospho-base phosphoethanolamine and phospho-N-methylethanolamine, followed by a downstream N-methylation on phosphatidyl-base phosphatidyl-N-dimethylethanolamine. 5) The fifth pathway (phosphatidylcholine biosynthesis V) depends on the direct conversion of the phosphatidyl-base phosphatidylethanolamine to phosphatidylcholine by successive methylations. 6) The sixth pathway (phosphatidylcholine biosynthesis VI) involves a one-step direct condensation of choline with CDP-diacylglycerol to form phosphatidylcholine by the bacterial enzyme phosphatidylcholine synthase (EC 2.7.8.24). About This Pathway This pathway depends on choline kinase and on the availability of choline. Animals obtain choline, an essential nutrient, primarily from the diet. They can also produce choline by conversion of phosphatidylethanolamine to phosphatidylcholine (see 5 above) followed by catabolism of phosphatidylcholine to choline (see pathway phospholipases) (reviewed in [PMID 18204095]). The yeast Saccharomyces cerevisiae also utilizes the pathway shown here, although the methylation pathway shown in phosphatidylcholine biosynthesis V is its primary pathway. In the pathway shown here, either exogenous choline is taken up by active transport, or endogenous choline can be obtained from phosphatidylcholine turnover (reviewed in [PMID 17010666, 16246068]). It is generally accepted that plants produce phosphatidylcholine via a mixed CDP-choline and methylation pathway (in [PMID 15147879]) (see pathway superpathway of phosphatidylcholine biosynthesis). Choline kinase activity has been reported from a number of plants such as Arabidopsis [PMID 15147879], soybean [PMID 8934624] and castor bean [PMID 2925673]. In Arabidopsis, this pathway is significant when the plants are under salt stress [PMID 2925673]. In addition, this pathway has been identified in the bacterium Treponema denticola [PMID 14756787].
